A KEGG organism pathway
Organism: Enterococcus casseliflavus (Prokaryotes > Bacteria > Bacilli > Enterococcus)
Genes are placed on KEGG's reference pathway by orthology. The organism may not use every step.

## Reaction sequence 1
Step 1: Pyruvate + Thiamin diphosphate => 2-(alpha-Hydroxyethyl)thiamine diphosphate. Pyruvate + Thiamin diphosphate <=> 2-(alpha-Hydroxyethyl)thiamine diphosphate + CO2 (R00014, EC 1.2.4.1). Catalysed by pyruvate dehydrogenase E1 component subunit alpha: ECBG_02158; pyruvate dehydrogenase E1 component subunit beta: ECBG_02159.
Step 2: 2-(alpha-Hydroxyethyl)thiamine diphosphate + Enzyme N6-(lipoyl)lysine <=> [Dihydrolipoyllysine-residue acetyltransferase] S-acetyldihydrolipoyllysine + Thiamin diphosphate (R03270, EC 1.2.4.1). Catalysed by pyruvate dehydrogenase E1 component subunit alpha: ECBG_02158; pyruvate dehydrogenase E1 component subunit beta: ECBG_02159.
Step 3: [Dihydrolipoyllysine-residue acetyltransferase] S-acetyldihydrolipoyllysine => Acetyl-CoA + Enzyme N6-(dihydrolipoyl)lysine. Acetyl-CoA + Enzyme N6-(dihydrolipoyl)lysine <=> CoA + [Dihydrolipoyllysine-residue acetyltransferase] S-acetyldihydrolipoyllysine (R02569, EC 2.3.1.12). Catalysed by pyruvate dehydrogenase E2 component (dihydrolipoyllysine-residue acetyltransferase): ECBG_02160, ECBG_02481.
  Alternative to steps 1-3: Pyruvate => Acetyl-CoA. Pyruvate + CoA + NAD+ <=> Acetyl-CoA + CO2 + NADH + H+ (R00209, EC 1.2.1.104). Catalysed by pyruvate dehydrogenase E1 component subunit alpha: ECBG_02158; pyruvate dehydrogenase E1 component subunit beta: ECBG_02159; dihydrolipoyl dehydrogenase: ECBG_02161, ECBG_02482; pyruvate dehydrogenase E2 component (dihydrolipoyllysine-residue acetyltransferase): ECBG_02160, ECBG_02481. Alternatively: 2 Reduced ferredoxin + Acetyl-CoA + CO2 + 2 H+ <=> 2 Oxidized ferredoxin + Pyruvate + CoA (R01196, EC 1.2.7.1). Catalysed by pyruvate-ferredoxin/flavodoxin oxidoreductase: ECBG_00826. Alternatively: Pyruvate + CoA + Oxidized flavodoxin <=> Acetyl-CoA + CO2 + Reduced flavodoxin (R10866, EC 1.2.8.1). Catalysed by pyruvate-ferredoxin/flavodoxin oxidoreductase: ECBG_00826.
Step 4: Enzyme N6-(dihydrolipoyl)lysine <=> Enzyme N6-(lipoyl)lysine. Enzyme N6-(dihydrolipoyl)lysine + NAD+ <=> Enzyme N6-(lipoyl)lysine + NADH + H+ (R07618, EC 1.8.1.4). Catalysed by dihydrolipoyl dehydrogenase: ECBG_02161, ECBG_02482.

## Further reactions
  Dihydrolipoylprotein => Enzyme N6-(dihydrolipoyl)lysine. Dihydrolipoylprotein + Lipoyl-carrier protein E2 <=> Glycine cleavage system H + Enzyme N6-(dihydrolipoyl)lysine (R12432, EC 2.3.1.204). Catalysed by lipoyl-[GcvH]:protein N-lipoyltransferase: ECBG_02767.
  Dihydrolipoylprotein <=> Lipoylprotein. Dihydrolipoylprotein + NAD+ <=> Lipoylprotein + NADH + H+ (R03815, EC 1.8.1.4). Catalysed by dihydrolipoyl dehydrogenase: ECBG_02161, ECBG_02482.
  (R)-Lipoate => Lipoyl-AMP. ATP + (R)-Lipoate <=> Diphosphate + Lipoyl-AMP (R07770, EC 6.3.1.20). Catalysed by lipoate---protein ligase: ECBG_00737, ECBG_02068.
  Octanoic acid => [Lipoyl-carrier protein E2]-N6-octanoyl-L-lysine. ATP + Octanoic acid + Lipoyl-carrier protein E2 <=> [Lipoyl-carrier protein E2]-N6-octanoyl-L-lysine + AMP + Diphosphate (R12429, EC 6.3.1.20). Catalysed by lipoate---protein ligase: ECBG_00737, ECBG_02068.
  (R)-Lipoate => Lipoylprotein. ATP + (R)-Lipoate + Glycine cleavage system H <=> Lipoylprotein + AMP + Diphosphate (R12433, EC 6.3.1.20). Catalysed by lipoate---protein ligase: ECBG_00737, ECBG_02068.
  Dihydrolipoate => Dihydrolipoyl-AMP. ATP + Dihydrolipoate <=> Dihydrolipoyl-AMP + Diphosphate (R12434). Catalysed by lipoate---protein ligase: ECBG_00737, ECBG_02068.
  (R)-Lipoate => Enzyme N6-(lipoyl)lysine. ATP + (R)-Lipoate + Lipoyl-carrier protein E2 <=> Enzyme N6-(lipoyl)lysine + AMP + Diphosphate (R12449, EC 6.3.1.20). Catalysed by lipoate---protein ligase: ECBG_00737, ECBG_02068.

## Other genes on the map
  ECBG_02371: glycine cleavage H-protein [K02437]

This pathway is Lipoic acid metabolism - Enterococcus casseliflavus.
KEGG pathway ecas00785
Class: Metabolism > Metabolism of cofactors and vitamins

## Modules complete in this genome
  Pyruvate oxidation, pyruvate => acetyl-CoA (M00307)
